Pathway: Ribosome - Parafrankia sp. EAN1pec
KEGG pathway fre03010
Organism: Parafrankia sp. EAN1pec (Prokaryotes > Bacteria > Actinomycetota > Parafrankia)
Derived from the reference map by orthology, which does not show that the pathway is active here.
Class: Genetic Information Processing > Translation

Genes:
  Franean1_R0015: 16S ribosomal RNA [K01977]
  Franean1_R0022: 16S ribosomal RNA [K01977]
  Franean1_R0028: 16S ribosomal RNA [K01977]
  Franean1_R0016: 23S ribosomal RNA [K01980]
  Franean1_R0023: 23S ribosomal RNA [K01980]
  Franean1_R0029: 23S ribosomal RNA [K01980]
  Franean1_R0017: 5S ribosomal RNA [K01985]
  Franean1_R0024: 5S ribosomal RNA [K01985]
  Franean1_R0030: 5S ribosomal RNA [K01985]
  Franean1_5494: RNA binding S1 domain protein [K02945]
  Franean1_1161: ribosomal protein S2 [K02967]
  Franean1_6043: ribosomal protein S3 [K02982]
  Franean1_6023: RNA-binding S4 domain protein [K02986]
  Franean1_6298: RNA-binding S4 domain protein [K02986]
  Franean1_6032: ribosomal protein S5 [K02988]
  Franean1_7312: ribosomal protein S6 [K02990]
  Franean1_6053: ribosomal protein S7 [K02992]
  Franean1_6035: ribosomal protein S8 [K02994]
  Franean1_6017: ribosomal protein S9 [K02996]
  Franean1_6050: ribosomal protein S10 [K02946]
  Franean1_6024: ribosomal protein S11 [K02948]
  Franean1_6054: ribosomal protein S12 [K02950]
  Franean1_6025: ribosomal protein S13 [K02952]
  Franean1_6036: ribosomal protein S14 [K02954]
  Franean1_1188: ribosomal protein S15 [K02956]
  Franean1_1148: ribosomal protein S16 [K02959]
  Franean1_6040: ribosomal protein S17 [K02961]
  Franean1_7310: ribosomal protein S18 [K02963]
  Franean1_6045: ribosomal protein S19 [K02965]
  Franean1_2105: ribosomal protein S20 [K02968]
  Franean1_6060: ribosomal protein L1 [K02863]
  Franean1_6046: ribosomal protein L2 [K02886]
  Franean1_6049: ribosomal protein L3 [K02906]
  Franean1_6048: ribosomal protein L4/L1e [K02926]
  Franean1_6037: ribosomal protein L5 [K02931]
  Franean1_6034: ribosomal protein L6 [K02933]
  Franean1_7309: ribosomal protein L9 [K02939]
  Franean1_6059: ribosomal protein L10 [K02864]
  Franean1_6061: ribosomal protein L11 [K02867]
  Franean1_6058: ribosomal protein L7/L12 [K02935]
  Franean1_6018: ribosomal protein L13 [K02871]
  Franean1_6039: ribosomal protein L14 [K02874]
  Franean1_6030: ribosomal protein L15 [K02876]
  Franean1_6042: ribosomal protein L16 [K02878]
  Franean1_6021: ribosomal protein L17 [K02879]
  Franean1_6033: ribosomal protein L18 [K02881]
  Franean1_1152: ribosomal protein L19 [K02884]
  Franean1_1730: ribosomal protein L20 [K02887]
  Franean1_5260: ribosomal protein L21 [K02888]
  Franean1_6044: ribosomal protein L22 [K02890]
  Franean1_6047: Ribosomal protein L25/L23 [K02892]
  Franean1_6038: ribosomal protein L24 [K02895]
  Franean1_0781: ribosomal 5S rRNA E-loop binding protein Ctc/L25/TL5 [K02897]
  Franean1_5259: ribosomal protein L27 [K02899]
  Franean1_1131: ribosomal protein L28 [K02902]
  Franean1_6041: ribosomal protein L29 [K02904]
  Franean1_6031: ribosomal protein L30 [K02907]
  Franean1_1009: ribosomal protein L31 [K02909]
  Franean1_1137: ribosomal protein L32 [K02911]
  Franean1_6067: ribosomal protein L33 [K02913]
  Franean1_7341: ribosomal protein L34 [K02914]
  Franean1_1729: ribosomal protein L35 [K02916]
